MapMan bin: Cell cycle organisation > mitosis and meiosis > meiotic recombination > DNA strand exchange > DMC1-recruitment protein (BRCA2)
Species: Chenopodium quinoa
Database: MapMan bin assignment (PLAZA 5.0)
Identifier: 13.3.5.4.2
Parent bin: Cell cycle organisation > mitosis and meiosis > meiotic recombination > DNA strand exchange

Genes assigned to this bin (2):
- AUR62030526
- LOC110733881 (protein BREAST CANCER SUSCEPTIBILITY 2 homolog B-like)
